# Cellular respiration > oxidative phosphorylation > cytochrome c reductase complex > component QCR9

Organism: Ceratophyllum demersum
Source: MapMan bin assignment (PLAZA 5.0)

Genes assigned to this bin (2):
- CDE02G3718
- CDE06G0646

Identifier: 2.4.3.8
Parent bin: Cellular respiration > oxidative phosphorylation > cytochrome c reductase complex
